EMBL GEMs Phormidium ambiguum IAM M 71: genome-scale metabolic model of Phormidium ambiguum IAM M 71
Built automatically with CarveMe from the RefSeq genome (Machado et al. 2018, PMID 30192979).

The model has 1397 reactions, 1050 metabolites and 794 genes. Metabolites by compartment: cytosol 747, periplasm 168, extracellular space 135.
The model file names no subsystems; reactions are grouped by the subsystem or pathway that their identifiers have in BiGG, VMH, KEGG or MetaCyc, so a group may be only a fragment of its pathway.

Subsystems (reactions, genes):
- Exchange and demand reactions: 140, 0
- Cofactor and Prosthetic Group Biosynthesis: 125, 114
- Transport, Inner Membrane: 107, 47
- Cell Envelope Biosynthesis: 95, 46
- Glycerophospholipid metabolism: 94, 18
- Nucleotide Salvage Pathway: 81, 64
- Alternate Carbon Metabolism: 72, 66
- Transport, Outer Membrane Porin: 64, 4
- Transport: 57, 61
- Inorganic Ion Transport and Metabolism: 39, 40
- Murein Recycling: 28, 19
- Transport, extracellular: 25, 10
- Glycolysis / Gluconeogenesis: 25, 43
- Arginine and proline metabolism: 23, 22
- Membrane Lipid Metabolism: 23, 9
- Purine and Pyrimidine Biosynthesis: 22, 23
- Tyrosine, Tryptophan, and Phenylalanine Metabolism: 20, 26
- Valine, leucine, and isoleucine metabolism: 18, 13
- Oxidative Phosphorylation: 15, 34
- Transport, Outer Membrane: 12, 3
- Reactions with no subsystem: 12, 13
- Pentose phosphate pathway: 12, 12
- Nitrogen metabolism: 11, 16
- Murein Biosynthesis: 11, 4
- Pyruvate metabolism: 10, 7
- Cysteine Metabolism: 10, 17
- Threonine and Lysine Metabolism: 10, 13
- Histidine metabolism: 10, 9
- Folate Metabolism: 10, 11
- Glycine and Serine Metabolism: 9, 7
- Methionine Metabolism: 8, 8
- Alanine and Aspartate Metabolism: 8, 10
- Carbohydrates and related molecules: 7, 2
- Phosphate and sulfur: 7, 1
- 4 hydroxyphenylacetate catabolism: 6, 5
- Citric Acid Cycle: 6, 7
- Vitamins and Cofactor Biosynthesis: 6, 4
- Amino Acid Metabolism: 6, 5
- Galactose metabolism: 5, 2
- Methylglyoxal Metabolism: 5, 10
- Glyoxylate and dicarboxylate metabolism: 5, 8
- Glutamate metabolism: 5, 7
- Anaplerotic Reactions: 5, 5
- Aromatic Compounds Degradation, B Ketoadipate pathway: 4, 2
- Aromatic Compound degradation: 3, 3
- Tyrosine metabolism: 3, 3
- Riboflavin metabolism: 3, 4
- Butanoate metabolism: 3, 4
- Lysine biosynthesis: 3, 1
- Other Amino Acid Metabolism: 3, 4
- Membrane bioenergetics: 3, 2
- Terpenoid backbone biosynthesis: 3, 2
- Fatty acid activation: 3, 1
- Fructose and mannose metabolism: 3, 5
- TCA cycle: 3, 3
- Glucan Metabolism: 3, 1
- Amino acids and related molecules: 3, 2
- Glycine, serine, alanine, and threonine metabolism: 3, 2
- Fatty Acid Degradation: 2, 2
- Nucleotides and nucleic acids: 2, 2
- Glycerolipid metabolism: 2, 2
- Tryptophan metabolism: 2, 2
- Sulfur metabolism: 2, 2
- Alternate Carbon and Nitrogen source, Amines and Polyamines Metabolism: 2, 2
- Nucleotide Metabolism: 2, 2
- Putative Transporters: 2, 0
- cyanophycin metabolism: 2, 2
- Pyrimidine catabolism: 2, 1
- Polyprenyl Metabolism: 2, 1
- Fatty Acid Metabolism: 2, 0
- Glyoxylate Metabolism: 2, 4
- Calvin cycle/Pentose phosphate pathway: 2, 2
- Purine metabolism: 2, 2
- Glutathione metabolism: 2, 2
- Central Metabolism: 2, 4
- Starch and sucrose metabolism: 2, 2
- Photosynthesis: 2, 4
- Biomass and maintenance functions: 2, 4
- Pyrimidine metabolism: 2, 2
- Gluconeogenesis: 2, 2
- Respiration: 2, 2
- Energy Metabolism: 2, 2
- Glycogen and sucrose metabolism: 2, 2
- Carbohydrate Metabolism: 1, 0
- Thiamine metabolism: 1, 1
- IMP Biosynthesis: 1, 2
- Redox Metabolism: 1, 1
- Starch metabolism: 1, 1
- Urea cycle/amino group metabolism: 1, 1
- Glycine, serine and threonine metabolism: 1, 1
- Folate biosynthesis: 1, 1
- Valine, leucine and isoleucine degradation: 1, 0
- Cellulose Metabolism: 1, 1
- Membrane Metabolism: 1, 0
- Glycogen Metabolism: 1, 1
- Hydrogen production: 1, 5
- Lipids: 1, 0
- Inositol phosphate metabolism: 1, 1
- 1 2 Propanediol Catabolism: 1, 1
- Inositol Metabolism: 1, 1
- Propanoate metabolism: 1, 1
- NAD Metabolism: 1, 1
- Nicotinate and nicotinamide metabolism: 1, 1
- Aromatic Acid Breakdown: 1, 1
- Alternate Carbon source: 1, 0
- Carbon fixation: 1, 2
- Nucleotides: 1, 1
- PEP-dependent transporter: 1, 0
- Secondary transporters: 1, 0
- Cofactor Metabolism: 1, 1
- Sulfur Cysteine and methionine metabolism: 1, 1
- Cofactor and Prosthetic Group Metabolism: 1, 2
- Aminosugar metabolism: 1, 1
- UREA CYCLE: 1, 7
- Transport, ABC system: 1, 5

Biomass reaction Biomass reaction: 0.000215957 10-Formyltetrahydrofolate + 0.497466 L-Alanine + 0.000215957 S-Adenosyl-L-methionine + 0.286451 L-Arginine + 0.233442 L-Asparagine + 0.233442 L-Aspartate + 52.4155 ATP + 0.00504062 Calcium + 0.00504062 Chloride + 0.000557809 Coenzyme A + 9.68419e-05 Co2+ + 0.129292 CTP + 0.000686609 Cu2+ + 0.0886878 L-Cysteine + 0.0253397 DATP + 0.0261638 DCTP + 0.0261638 DGTP + 0.0253397 DTTP + 0.000215957 Flavin adenine dinucleotide oxidized + 0.00650293 Fe2+ + 0.00756142 Fe3+ + 0.254849 L-Glutamine + 0.254849 L-Glutamate + 0.59329 Glycine + 0.208303 GTP + 47.0666 H2O + 0.0917461 L-Histidine + 0.281354 L-Isoleucine + 0.189029 Potassium + 0.436303 L-Leucine + 0.332324 L-Lysine + 0.148832 L-Methionine + 0.00840103 Magnesium + 0.000215957 5,10-Methylenetetrahydrofolate + 0.000669178 Mn2+ + 9.68419e-05 Menaquinol 8 + 0.00177318 Nicotinamide adenine dinucleotide + 0.000432883 Nicotinamide adenine dinucleotide phosphate + 0.179414 L-Phenylalanine + 0.214074 L-Proline + 0.000215957 Pyridoxal 5'-phosphate + 0.000215957 Riboflavin + 0.208977 L-Serine + 0.004201 Sulfate + 0.000215957 5,6,7,8-Tetrahydrofolate + 0.000215957 Thiamine diphosphate + 0.245675 L-Threonine + 0.0550478 L-Tryptophan + 0.133541 L-Tyrosine + 0.0968419 Undecaprenyl-diphospho-N-acetylmuramoyl-(N-acetylglucosamine)-L-ala-D-glu-meso-2,6-diaminopimeloyl-D-ala-D-ala + 0.139553 UTP + 0.409798 L-Valine + 0.000330231 Zinc => 52.2462 ADP + 52.2462 H+ + 52.242 Phosphate + 0.749462 Diphosphate